GDP-L-fucose biosynthesis via de novo pathway in Neodiprion lecontei

Class: Nucleotide-sugar biosynthesis. Proteins placed by automatic annotation (unreviewed entries).

Other members. Genes: LOC107222696 (A0A6J0BTA8), LOC107226421 (A0A6J0C838)
